Organism: Gossypium hirsutum
Source: MapMan bin assignment (PLAZA 5.0)

Genes assigned to this bin (15):
Gohir.A02G116800, Gohir.A05G027100, Gohir.A06G069100, Gohir.A06G091000, Gohir.A07G022196, Gohir.A07G043400, Gohir.A13G194700, Gohir.D03G057550, Gohir.D05G029000, Gohir.D06G067800, Gohir.D06G089900, Gohir.D06G090200, Gohir.D07G024200, Gohir.D07G047800, Gohir.D13G200400

MapMan bin: Cellular respiration > glycolysis > cytosolic glycolysis > phosphofructokinase activities > ATP-dependent phosphofructokinase
Identifier: 2.1.1.1.1
Parent bin: Cellular respiration > glycolysis > cytosolic glycolysis > phosphofructokinase activities
